One subsystem of Path2Models BMID000000140914, a genome-scale metabolic model of Xanthomonas albilineans (strain GPE PC73 / CFBP 7063): 29 reactions and 31 genes.
The model assigns no subsystems; reactions are grouped by the KEGG pathway of their KEGG reaction, so a group may be only a fragment of its pathway. Arrows are two-way because the pipeline did not curate directions.

- H(+) + NADH(2-) + folate ⇌ dihydrofolate(2-) + NAD(+) in the intracellular. dihydrofolate:NAD+ oxidoreductase (EC 1.5.1.3), encoded by XALc_2767.
- H(+) + NADH(2-) + dihydrofolate(2-) ⇌ (6S)-5,6,7,8-tetrahydrofolate + NAD(+) in the intracellular. 5,6,7,8-tetrahydrofolate:NAD+ oxidoreductase (EC 1.5.1.3), encoded by XALc_2767.
- 2 H(+) + 2 NADH(2-) + folate ⇌ (6S)-5,6,7,8-tetrahydrofolate + 2 NAD(+) in the intracellular. 5,6,7,8-tetrahydrofolate:NAD+ oxidoreductase (EC 1.5.1.3), encoded by XALc_2767.
- H(+) + dihydrofolate(2-) + NADPH ⇌ NADP(+) + (6S)-5,6,7,8-tetrahydrofolate in the intracellular. 5,6,7,8-tetrahydrofolate:NADP+ oxidoreductase (EC 1.5.1.3), encoded by XALc_2767 or MetaCyc_GJN1_2759_MONOMER.
- H(+) + NADPH + folate ⇌ dihydrofolate(2-) + NADP(+) in the intracellular. dihydrofolate:NADP+ oxidoreductase (EC 1.5.1.3), encoded by XALc_2767.
- H(+) + dihydrofolate(2-) + ADP + phosphate ⇌ ATP + L-glutamate + 7,8-dihydropteroate in the intracellular. 7,8-dihydropteroate:L-glutamate ligase (ADP-forming) (EC 6.3.2.12, 6.3.2.17), encoded by XALc_0564 or MetaCyc_GJN1_563_MONOMER.
- 2-Amino-4-hydroxy-6-hydroxymethyl-7,8-dihydropteridine diphosphate + 4-aminobenzoate ⇌ diphosphate(3-) + 7,8-dihydropteroate in the intracellular. 2-amino-4-hydroxy-6-hydroxymethyl-7,8-dihydropteridine-diphosphate:4-aminobenzoate 2-amino-4-hydroxydihydropteridine-6-methenyltransferase (EC 2.5.1.15), encoded by XALc_1165 or MetaCyc_GJN1_1165_MONOMER.
- H2O + 7,8-dihydropteroate ⇌ 4-aminobenzoate + 2-amino-6-(hydroxymethyl)-7,8-dihydropteridin-4-ol in the intracellular. 2-amino-4-hydroxy-6-hydroxymethyl-7,8-dihydropteridine:4-aminobenzoate 2-amino-4-hydroxydihydropteridine-6-methenyltransferase (EC 2.5.1.15), encoded by XALc_1165.
- H(+) + 2-Amino-4-hydroxy-6-hydroxymethyl-7,8-dihydropteridine diphosphate + AMP ⇌ ATP + 2-amino-6-(hydroxymethyl)-7,8-dihydropteridin-4-ol in the intracellular. ATP:2-amino-4-hydroxy-6-hydroxymethyl-7,8-dihydropteridine 6'-pyrophosphotransferase (EC 2.7.6.3), encoded by XALc_0832 or XALc_1204 or MetaCyc_GJN1_831_MONOMER or MetaCyc_GJN1_1203_MONOMER.
- 7,8-dihydroneopterin ⇌ glycolaldehyde + 2-amino-6-(hydroxymethyl)-7,8-dihydropteridin-4-ol in the intracellular. 2-amino-4-hydroxy-6-(D-erythro-1,2,3-trihydroxypropyl)-7,8-dihydropteridine glycolaldehyde-lyase (EC 4.1.2.25), encoded by XALc_0418 or MetaCyc_GJN1_418_MONOMER.
- H(+) + pyruvate + 4-aminobenzoate ⇌ 4-amino-4-deoxychorismate(1-) in the intracellular. 4-amino-4-deoxychorismate pyruvate-lyase (EC 4.1.3.38), encoded by XALc_1520 or MetaCyc_GJN1_1518_MONOMER.
- chorismate(2-) + L-glutamine zwitterion ⇌ 4-amino-4-deoxychorismate(1-) + L-glutamate in the intracellular. chorismate:L-glutamine aminotransferase (EC 2.6.1.85), encoded by XALc_1519 or MetaCyc_GJN1_75_MONOMER or MetaCyc_GJN1_2088_MONOMER or MetaCyc_GJN1_280_MONOMER or MetaCyc_GJN1_1517_MONOMER.
- Tetrahydrofolyl-[Glu](n) + ATP + L-glutamate ⇌ Tetrahydrofolyl-[Glu](n) + ADP + phosphate in the intracellular. Tetrahydrofolyl-[Glu](n):L-glutamate gamma-ligase (ADP-forming) (EC 6.3.2.17), encoded by XALc_0564.
- ATP + (6S)-5,6,7,8-tetrahydrofolate + L-glutamate ⇌ a tetrahydrofolate-glutamate + ADP + phosphate in the intracellular. Tetrahydrofolate:L-glutamate gamma-ligase (ADP-forming) (EC 6.3.2.17), encoded by XALc_0564.
- H2O + GTP ⇌ diphosphate(3-) + cyclic pyranopterin monophosphate hydrate in the intracellular. GTP 8,9-lyase (cyclic pyranopterin monophosphate-forming) (EC 4.1.99.18), encoded by XALc_0606 or XALc_0608.
- cyclic pyranopterin monophosphate hydrate + 2 a sulfur acceptor ⇌ Molybdopterin in the intracellular. R09395, encoded by XALc_0609 or XALc_0610.
- H2O + 7,8-dihydroneopterin 3'-triphosphate(4-) ⇌ H(+) + diphosphate(3-) + 7,8-dihydroneopterin 3'-phosphate(2-) in the intracellular. R04638 (EC 3.6.1.-, 3.6.1.n4), no gene assigned.
- phosphate + 7,8-dihydroneopterin ⇌ 7,8-dihydroneopterin 3'-phosphate(2-) + H2O in the intracellular. R04621 (EC 3.6.1.-), no gene assigned.
- 2 H(+) + 2 NADPH + folate ⇌ 2 NADP(+) + (6S)-5,6,7,8-tetrahydrofolate in the intracellular. 5,6,7,8-tetrahydrofolate:NADP+ oxidoreductase (EC 1.5.1.3), encoded by XALc_2767.
- 3 H(+) + 7-cyano-7-deazaguanine + 2 NADPH ⇌ 7-ammoniomethyl-7-deazaguanine + 2 NADP(+) in the intracellular. 7-aminomethyl-7-carbaguanine:NADP+ oxidoreductase (EC 1.7.1.13), encoded by XALc_2732 or MetaCyc_GJN1_2724_MONOMER.
- H(+) + H2O + GTP ⇌ Formamidopyrimidine nucleoside triphosphate in the intracellular. GTP 8,9-hydrolase (EC 3.5.4.16), encoded by XALc_3129.
- H2O + Formamidopyrimidine nucleoside triphosphate ⇌ 2 H(+) + formate + triaminopyrimidine triphosphate in the intracellular. formamidopyrimidine nucleoside triphosphate amidohydrolase (EC 3.5.4.16), encoded by XALc_3129.
- H(+) + triaminopyrimidine triphosphate ⇌ 2,5-Diamino-6-(5'-triphosphoryl-3',4'-trihydroxy-2'-oxopentyl)- amino-4-oxopyrimidine in the intracellular. 2,5-Diaminopyrimidine nucleoside triphosphate mutase (EC 3.5.4.16), encoded by XALc_3129.
- H(+) + H2O + 7,8-dihydroneopterin 3'-triphosphate(4-) ⇌ 2,5-Diamino-6-(5'-triphosphoryl-3',4'-trihydroxy-2'-oxopentyl)- amino-4-oxopyrimidine in the intracellular. 2-Amino-4-hydroxy-6-(erythro-1,2,3-trihydroxypropyl) dihydropteridine triphosphate hydrolase (EC 3.5.4.16), encoded by XALc_3129.
- H(+) + H2O + 7-cyano-7-deazaguanine + ADP + phosphate ⇌ NH4(+) + ATP + 7-carboxy-7-deazaguanine in the intracellular. 7-carboxy-7-carbaguanine:ammonia ligase (ADP-forming) (EC 6.3.4.20), encoded by XALc_2419.
- H(+) + 6-carboxy-5,6,7,8-tetrahydropterin ⇌ NH4(+) + 7-carboxy-7-deazaguanine in the intracellular. 6-carboxy-5,6,7,8-tetrahydropterin ammonia-lyase (EC 4.3.99.3), encoded by XALc_2420.
- 3 H2O + 7,8-dihydroneopterin 3'-triphosphate(4-) ⇌ 2 H(+) + 3 phosphate + 7,8-dihydroneopterin in the intracellular. 2-Amino-4-hydroxy-6-(erythro-1,2,3-trihydroxypropyl) dihydropteridine triphosphate phosphohydrolase (alkaline optimum) (EC 3.1.3.1), encoded by XALc_0102.
- H(+) + triphosphate(4-) + 6-pyruvoyl-5,6,7,8-tetrahydropterin ⇌ H(+) + 7,8-dihydroneopterin 3'-triphosphate(4-) in the intracellular. 2-amino-4-hydroxy-6-(erythro-1,2,3-trihydroxypropyl) dihydropteridine triphosphate lyase (EC 4.2.3.12), encoded by XALc_2721 or MetaCyc_GJN1_2713_MONOMER.
- H(+) + H2O + 7,8-dihydroneopterin 3'-triphosphate(4-) ⇌ 2 H(+) + 6-carboxy-5,6,7,8-tetrahydropterin + triphosphate(4-) + acetaldehyde in the intracellular. 7,8-dihydroneopterin 3'-triphosphate acetaldehyde-lyase (6-carboxy-5,6,7,8-tetrahydropterin and triphosphate-forming) (EC 4.1.2.50), encoded by XALc_2721.

Genes: XALc_2767, MetaCyc_GJN1_2759_MONOMER, XALc_1519, MetaCyc_GJN1_75_MONOMER, MetaCyc_GJN1_2088_MONOMER, MetaCyc_GJN1_280_MONOMER, MetaCyc_GJN1_1517_MONOMER, XALc_1520, MetaCyc_GJN1_1518_MONOMER, XALc_0564, MetaCyc_GJN1_563_MONOMER, XALc_1165, MetaCyc_GJN1_1165_MONOMER, XALc_0832, XALc_1204, MetaCyc_GJN1_831_MONOMER, MetaCyc_GJN1_1203_MONOMER, XALc_0418, MetaCyc_GJN1_418_MONOMER, XALc_3129, XALc_0102, XALc_2721, MetaCyc_GJN1_2713_MONOMER, XALc_0606, XALc_0608, XALc_0609, XALc_0610, XALc_2420, XALc_2419, XALc_2732, MetaCyc_GJN1_2724_MONOMER

Subsystem: Folate biosynthesis